# Toll-like receptor signaling pathway - Bombus vancouverensis nearcticus
KEGG pathway bvan04620
Organism: Bombus vancouverensis nearcticus (Eukaryotes > Animals > Insects > Hymenoptera)
The steps and any description are KEGG's general ones. This genome's genes are matched to them by orthology.
Class: Organismal Systems > Immune system

## Interactions and regulation (reference wiring, genes placed by orthology)
  Mtl/Rac1/117159549 [RAC1] activates Pi3K92E/Pi3K21B.
  Pi3K92E/Pi3K21B indirectly activates Akt.
  Akt indirectly activates Rel.
  Myd88 activates Fadd and the complex of pll + tub.
  Fadd activates Dredd.
  The complex of pll + tub activates 117164721 [TRAF6].
  117164721 [TRAF6] activates 117156376 [MAP3K7].
  117156376 [MAP3K7] activates IKKbeta, lic and 117161414 [MAP2K4]/117153851 [MAP2K7] by phosphorylation.
  IKKbeta phosphorylates 117164883 [NFKBIA].
  117164883 [NFKBIA] inhibits Rel.
  117161414 [MAP2K4]/117153851 [MAP2K7] phosphorylates bsk.
  bsk phosphorylates Jra.
  lic phosphorylates 117163900 [P38].
  117163900 [P38] activates Jra.
  Myd88 activates 117164721 [TRAF6].
  117164420 [MAP3K7IP1] binds Tab2 and 117156376 [MAP3K7].
  IKKbeta activates Rel.
  117164721 [TRAF6] activates 117156376 [MAP3K7].
  Dsor1 phosphorylates rl.
  rl activates Jra.
  Myd88 activates pll.
  tub binds 117164721 [TRAF6].
  tub activates pll by phosphorylation.

## Genes
  117159549: ras-like GTP-binding protein RhoL [K04392]
  Mtl (117164787): ras-related C3 botulinum toxin substrate 1 [K04392]
  Rac1 (117166089): ras-related protein Rac1 [K04392]
  Pi3K92E (117166710): phosphatidylinositol 4,5-bisphosphate 3-kinase catalytic subunit delta isoform [K00922; EC 2.7.1.153]
  Pi3K21B (117156020): uncharacterized protein LOC117156020 isoform X1 [K02649]
  Akt (117156503): RAC serine/threonine-protein kinase [K04456; EC 2.7.11.1]
  117154440: toll-interacting protein-like [K05402]
  117154441: toll-interacting protein-like [K05402]
  117161068: toll-interacting protein-like [K05402]
  Myd88 (117154078): myeloid differentiation primary response protein MyD88 isoform X1 [K04729]
  Fadd (117161589): uncharacterized protein LOC117161589 [K02373]
  Dredd (117166605): caspase-8-like [K04398; EC 3.4.22.61]
  tub (117160949): protein Tube [K04733; EC 2.7.11.1]
  pll (117157795): serine/threonine-protein kinase pelle [K04730; EC 2.7.11.1]
  117164721: TNF receptor-associated factor 6 isoform X1 [K03175; EC 2.3.2.27]
  117164420: TGF-beta-activated kinase 1 and MAP3K7-binding protein 1-like isoform X1 [K04403]
  Tab2 (117155461): TGF-beta-activated kinase 1 and MAP3K7-binding protein 2 isoform X1 [K04404]
  117156376: mitogen-activated protein kinase kinase kinase 7-like [K04427; EC 2.7.11.25]
  IKKbeta (117157967): inhibitor of nuclear factor kappa-B kinase subunit beta-like [K07209; EC 2.7.11.10]
  117164883: NF-kappa-B inhibitor cactus [K04734]
  Rel (117157794): nuclear factor NF-kappa-B p100 subunit isoform X1 [K02580]
  Dsor1 (117161448): dual specificity mitogen-activated protein kinase kinase dSOR1 [K04368; EC 2.7.12.2]
  rl (117154079): mitogen-activated protein kinase 1 [K04371; EC 2.7.11.24]
  lic (117155197): dual specificity mitogen-activated protein kinase kinase 6 isoform X1 [K04432; EC 2.7.12.2]
  117161414: dual specificity mitogen-activated protein kinase kinase 4 [K04430; EC 2.7.12.2]
  117153851: dual specificity mitogen-activated protein kinase kinase hemipterous-like [K04431; EC 2.7.12.2]
  117163900: mitogen-activated protein kinase p38b-like isoform X1 [K04441; EC 2.7.11.24]
  bsk (117164125): stress-activated protein kinase JNK isoform X1 [K04440; EC 2.7.11.24]
  Jra (117154905): transcription factor AP-1 [K04448]
  IKKepsilon (117158702): inhibitor of nuclear factor kappa-B kinase subunit epsilon isoform X1 [K05410; EC 2.7.11.10]
